Blochmannia endosymbiont of Camponotus modoc C-019

Carbohydrate-active enzymes of this genome, by CAZy family (locus or protein name [GenBank protein]).
Taxonomy ID: 2945587
Lineage: cellular organisms; Bacteria; Pseudomonadati; Pseudomonadota; Gammaproteobacteria; Enterobacterales; Enterobacteriaceae; Enterobacteriaceae incertae sedis; ant, tsetse, mealybug, aphid, etc. endosymbionts; ant endosymbionts; Candidatus Blochmanniella; unclassified Candidatus Blochmanniella
Glycoside Hydrolases (GH) in 1 proteins; GlycosylTransferases (GT) in 8 proteins; Carbohydrate Esterases (CE) in 2 proteins; Carbohydrate-Binding Modules (CBM) in 1 proteins

GH23 (1): M9395_02050 [URJ31567.1]
GT9 (2): M9395_03225 (WaaC) [URJ31753.1]; M9395_03220 (WaaF) [URJ31752.1]
GT19 (1): M9395_01490 (LpxB) [URJ32032.1]
GT28 (1): M9395_00760 (MurG) [URJ31902.1]
GT30 (1): M9395_03230 (WaaA) [URJ31754.1]
GT51 (1): M9395_00825 (MrcB) [URJ31915.1]
GT119 (2): M9395_00755 (FtsW) [URJ31901.1]; M9395_01615 (RodA) [URJ32054.1]
CE9 (1): M9395_01690 (NagA) [URJ31504.1]
CE11 (1): M9395_00785 (LpxC) [URJ31907.1]
CBM50 (1): M9395_00895 [URJ31928.1]